Lipid metabolism > glycerolipid biosynthesis > phosphatidylcholine > aminoalcohol phosphotransferase
Saccharum spontaneum, MapMan bin assignment (PLAZA 5.0)

Identifier: 5.2.5.4
Parent bin: Lipid metabolism > glycerolipid biosynthesis > phosphatidylcholine

Genes assigned to this bin (6):
- Sspon.04G0020130-1A
- Sspon.04G0020130-2C
- Sspon.04G0020130-3D
- Sspon.08G0012230-2B
- Sspon.08G0012230-3C
- Sspon.08G0012230-4D
